# Latilactobacillus sakei TMW 1.46

Carbohydrate-active enzymes of this genome, by CAZy family (locus or protein name [GenBank protein]).
Taxonomy ID: 1599
Lineage: cellular organisms; Bacteria; Bacillati; Bacillota; Bacilli; Lactobacillales; Lactobacillaceae; Latilactobacillus
Glycoside Hydrolases (GH) in 21 proteins; GlycosylTransferases (GT) in 18 proteins; Carbohydrate Esterases (CE) in 1 proteins; Auxiliary Activitys (AA) in 1 proteins; Carbohydrate-Binding Modules (CBM) in 6 proteins

GH1
  A4W82_00910 [USF95493.1]
  A4W82_09205 [USF96977.1]
  A4W82_08315 [USF96817.1]
  A4W82_01235 [USF95553.1]
  A4W82_06615 [USF96500.1]
  A4W82_01240 [USF95554.1]
GH2
  A4W82_09280 [USF96991.1]
GH13
  A4W82_09730 [USF97064.1]
  A4W82_06735 [USF96521.1]
GH25
  A4W82_08350 [USF96824.1]
GH25+CBM50+CBM50
  A4W82_06080 [USF96403.1]
GH32
  A4W82_09740 [USF97066.1]
GH36
  A4W82_09750 [USF97068.1]
GH42
  A4W82_00845 [USF95482.1]
GH43
  A4W82_10085 [USF97130.1]
GH65
  A4W82_09195 (fragment) [USF96976.1]
  A4W82_10265 [USF97241.1]
GH73
  A4W82_02920 [USF95822.1]
  A4W82_08450 [USF96843.1]
GH73+CBM50+CBM50+CBM50+CBM50+CBM50
  A4W82_07825 [USF97222.1]
GH170
  A4W82_05750 [USF96337.1]
GT2
  A4W82_08255 [USF96806.1]
  A4W82_08525 [USF96856.1]
  A4W82_08190 [USF96794.1]
  A4W82_06880 [USF96550.1]
GT4
  A4W82_08180 [USF96792.1]
  A4W82_02545 [USF95760.1]
  A4W82_06770 [USF96528.1]
  A4W82_08530 [USF96857.1]
  A4W82_08200 [USF96796.1]
GT8+GT8
  A4W82_08015 [USF96761.1]
  A4W82_00750 [USF95465.1]
GT26
  A4W82_08520 [USF96855.1]
GT28
  A4W82_04020 [USF96024.1]
GT51
  A4W82_05105 [USF96223.1]
  A4W82_02175 [USF95721.1]
GT119
  A4W82_06360 [USF96454.1]
  A4W82_05900 [USF96367.1]
GTnc
  A4W82_08555 [USF96862.1]
CE9
  A4W82_08605 [USF96872.1]
AA10
  A4W82_05570 [USF96304.1]
CBM50
  A4W82_06600 [USF96497.1]
  A4W82_06565 [USF96492.1]
  A4W82_05620 [USF96313.1]
  A4W82_01825 [USF95657.1]